Organism: Pedobacter yonginensis. Proteins placed by automatic annotation (unreviewed entries).

Sub-pathway: adenosylcobalamin from cob(II)yrinate a,c-diamide
Step 2 of 7: corrinoid adenosyltransferase (EC 2.5.1.17). Genes: DHW03_04855 (A0A317ESU9)
  2 cob(II)alamin + reduced [electron-transfer flavoprotein] + 2 ATP = 2 adenosylcob(III)alamin + 2 triphosphate + oxidized [electron-transfer flavoprotein] + 3 H(+) [RHEA:28671]
  2 cob(II)yrinate a,c diamide + reduced [electron-transfer flavoprotein] + 2 ATP = 2 adenosylcob(III)yrinate a,c-diamide + 2 triphosphate + oxidized [electron-transfer flavoprotein] + 3 H(+) [RHEA:11528]

Pathway: adenosylcobalamin biosynthesis (cofactor biosynthesis) in Pedobacter yonginensis.
